# Nucleotide excision repair - Mannheimia pernigra 17CN0883
KEGG pathway mpeg03420
Organism: Mannheimia pernigra 17CN0883 (Prokaryotes > Bacteria > other Gammaproteobacteria > Mannheimia)
Genes are placed on KEGG's reference pathway by orthology. The organism may not use every step.
Class: Genetic Information Processing > Replication and repair

Genes
* mfd (HV560_04695): transcription-repair coupling factor [K03723; EC 5.6.2.4]
* uvrA (HV560_09570): excinuclease ABC subunit UvrA [K03701]
* uvrB (HV560_08065): excinuclease ABC subunit B [K03702]
* uvrC (HV560_06220): excinuclease ABC subunit UvrC [K03703]
* uvrD (HV560_10185): DNA helicase II [K03657; EC 5.6.2.4]
* polA (HV560_08170): DNA polymerase I [K02335; EC 2.7.7.7]
* ligA (HV560_10155): NAD-dependent DNA ligase LigA [K01972; EC 6.5.1.2]
